IMP biosynthesis via salvage pathway in Fibrobacter intestinalis

Class: Purine metabolism. Proteins placed by automatic annotation (unreviewed entries).

Sub-pathway: IMP from hypoxanthine
Step 1 of 1: hypoxanthine phosphoribosyltransferase (EC 2.4.2.8). Genes: SAMN05720469_10850 (A0A1M6T2H6)
  GMP + diphosphate = guanine + 5-phospho-alpha-D-ribose 1-diphosphate [RHEA:25424]
  IMP + diphosphate = hypoxanthine + 5-phospho-alpha-D-ribose 1-diphosphate [RHEA:17973]
